Organism: Streptococcus pneumoniae D39
Source: SPNE373153Cyc 17.0 (computationally predicted pathway/genome database)

Steps:
1. L-serine + acetyl-CoA => O-acetyl-L-serine + coenzyme A (EC 2.3.1.30)
   enzyme: serine O-acetyltransferase, encoded by cysE (SPD_0513); located in cytoplasm
2. O-acetyl-L-serine + hydrogen sulfide => H+ + L-cysteine + acetate (EC 2.5.1.47)
   enzyme: O-acetylhomoserine aminocarboxypropyltransferase/cysteine synthase, encoded by SPD_1073; located in cytoplasm
   enzyme: cysteine synthase A, encoded by cysK (SPD_2037); located in cytoplasm

Genes (3): cysE, SPD_1073, cysK

The pathway described above is: cysteine biosynthesis I

Identifier: CYSTSYN-PWY
Pathway class: Cysteine Biosynthesis
Evidence: computational
